Ribosome - Floricoccus penangensis
KEGG pathway fpen03010
Organism: Floricoccus penangensis (Prokaryotes > Bacteria > Bacilli > Floricoccus)
The steps and any description are KEGG's general ones. This genome's genes are matched to them by orthology.
Only part of this genome's gene assignments is listed here.
Class: Genetic Information Processing > Translation

[Genes]
- rplA (KIW23_07835): large subunit ribosomal protein L1 [K02863]
- rplJ (KIW23_05340): large subunit ribosomal protein L10 [K02864]
- rplK (KIW23_07840): large subunit ribosomal protein L11 [K02867]
- rplM (KIW23_00500): large subunit ribosomal protein L13 [K02871]
- rplN (KIW23_10300): large subunit ribosomal protein L14 [K02874]
- rplO (KIW23_10255): large subunit ribosomal protein L15 [K02876]
- rplP (KIW23_10315): large subunit ribosomal protein L16 [K02878]
- rplQ (KIW23_10215): large subunit ribosomal protein L17 [K02879]
- rplR (KIW23_10270): large subunit ribosomal protein L18 [K02881]
- rplS (KIW23_03320): large subunit ribosomal protein L19 [K02884]
- rplT (KIW23_05540): large subunit ribosomal protein L20 [K02887]
- rplU (KIW23_03795): large subunit ribosomal protein L21 [K02888]
- rplV (KIW23_10325): large subunit ribosomal protein L22 [K02890]
- rplX (KIW23_10295): large subunit ribosomal protein L24 [K02895]
- rpmA (KIW23_03805): large subunit ribosomal protein L27 [K02899]
- rpmB (KIW23_01305): large subunit ribosomal protein L28 [K02902]
- rpmC (KIW23_10310): large subunit ribosomal protein L29 [K02904]
- rplC (KIW23_10350): large subunit ribosomal protein L3 [K02906]
- rpmD (KIW23_10260): large subunit ribosomal protein L30 [K02907]
- rpmF (KIW23_00175): large subunit ribosomal protein L32 [K02911]
- rpmG (KIW23_00180): large subunit ribosomal protein L33 [K02913]
- rpmG (KIW23_06535): large subunit ribosomal protein L33 [K02913]
- rpmG (KIW23_10390): large subunit ribosomal protein L33 [K02913]
- rpmH (KIW23_09365): large subunit ribosomal protein L34 [K02914]
- rpmI (KIW23_05545): large subunit ribosomal protein L35 [K02916]
- rpmJ (KIW23_10235): large subunit ribosomal protein L36 [K02919]
- rplD (KIW23_10345): large subunit ribosomal protein L4 [K02926]
- rplE (KIW23_10290): large subunit ribosomal protein L5 [K02931]
- rplF (KIW23_10275): large subunit ribosomal protein L6 [K02933]
- rplL (KIW23_05335): large subunit ribosomal protein L7/L12 [K02935]
- rplI (KIW23_01110): large subunit ribosomal protein L9 [K02939]
- rpsA (KIW23_01465): small subunit ribosomal protein S1 [K02945]
- rpsJ (KIW23_10355): small subunit ribosomal protein S10 [K02946]
- rpsK (KIW23_10225): small subunit ribosomal protein S11 [K02948]
- rpsL (KIW23_00750): small subunit ribosomal protein S12 [K02950]
- rpsM (KIW23_10230): small subunit ribosomal protein S13 [K02952]
- rpsO (KIW23_01510): small subunit ribosomal protein S15 [K02956]
- rpsP (KIW23_05640): small subunit ribosomal protein S16 [K02959]
- rpsQ (KIW23_10305): small subunit ribosomal protein S17 [K02961]
- rpsR (KIW23_01720): small subunit ribosomal protein S18 [K02963]
- rpsS (KIW23_10330): small subunit ribosomal protein S19 [K02965]
- rpsB (KIW23_09700): small subunit ribosomal protein S2 [K02967]
- rpsT (KIW23_07220): small subunit ribosomal protein S20 [K02968]
- rpsU (KIW23_09795): small subunit ribosomal protein S21 [K02970]
- rpsC (KIW23_10320): small subunit ribosomal protein S3 [K02982]
- rpsD (KIW23_01125): small subunit ribosomal protein S4 [K02986]
- rpsE (KIW23_10265): small subunit ribosomal protein S5 [K02988]
- rpsF (KIW23_01710): small subunit ribosomal protein S6 [K02990]
- rpsG (KIW23_00755): small subunit ribosomal protein S7 [K02992]
- rpsH (KIW23_10280): small subunit ribosomal protein S8 [K02994]
- rpsI (KIW23_00505): small subunit ribosomal protein S9 [K02996]
